Iron-sulfur cluster biosynthesis in Anaerotalea alkaliphila

Class: Cofactor biosynthesis. Proteins placed by automatic annotation (unreviewed entries).

Member: cysteine desulfurase (EC 2.8.1.7). Genes: nifS (GXN74_00315, A0A7X5HT45)
  (sulfur carrier)-H + L-cysteine = (sulfur carrier)-SH + L-alanine [RHEA:43892]
